Organism: Eudyptes sclateri. Proteins placed by automatic annotation (unreviewed entries).

Sub-pathway: GMP from XMP (L-Gln route)
Step 1 of 1: GMP synthase (glutamine-hydrolyzing) (EC 6.3.5.2). Genes: GMPS (FQV14_0009379, A0A8J4NI10)
  XMP + L-glutamine + ATP + H2O = GMP + L-glutamate + AMP + diphosphate + 2 H(+) [RHEA:11680]

Pathway: GMP biosynthesis (purine metabolism) in Eudyptes sclateri.
